DUMP biosynthesis in Heliornis fulica

Class: Pyrimidine metabolism. Proteins placed by automatic annotation (unreviewed entries).

Sub-pathway: dUMP from dCTP (dUTP route)
Step 2 of 2: dUTP diphosphatase (EC 3.6.1.23). Genes: Dut (HELFUL_R07249, A0A7L2AE01)
  dUTP + H2O = dUMP + diphosphate + H(+) [RHEA:10248]
